Organism: Solanum lycopersicum
Source: MapMan bin assignment (PLAZA 5.0)

Genes assigned to this bin (4):
LOC101260541, LOC101262078, Solyc01g009280.4, Solyc09g074320.3

MapMan bin: Phytohormone action > brassinosteroid > perception and signal transduction > protein phosphatase (BSU/BSL)
Identifier: 11.3.2.2
Parent bin: Phytohormone action > brassinosteroid > perception and signal transduction
